Carbohydrate-active enzymes of one genome, by CAZy family (locus or protein name [GenBank protein]).
Glycoside Hydrolases (GH) in 39 proteins; GlycosylTransferases (GT) in 24 proteins; Carbohydrate Esterases (CE) in 11 proteins; Carbohydrate-Binding Modules (CBM) in 6 proteins

GH1 (9): CDIF29688_00485 (BglA) [AXU77864.1]; CDIF29688_03376 (Bgla3) [AXU80674.1]; CDIF29688_00912 [AXU78280.1]; CDIF29688_03304 (AscB) [AXU80603.1]; CDIF29688_03321 (Ascb1) [AXU80620.1]; CDIF29688_03352 (Ascb2) [AXU80650.1]; CDIF29688_03370 (Acsb3) [AXU80668.1]; CDIF29688_03341 (Bgla2) [AXU80639.1]; CDIF29688_03320 (Bgla1) [AXU80619.1]
GH4 (4): CDIF29688_00957 [AXU78325.1]; CDIF29688_02774 [AXU80094.1]; CDIF29688_03165 (CelF) [AXU80464.1]; CDIF29688_03278 (GlvA) [AXU80577.1]
GH5 (1): CDIF29688_02815 [AXU80131.1]
GH13 (3): CDIF29688_00585 (MalL) [AXU77958.1]; CDIF29688_03316 (TreA) [AXU80615.1]; CDIF29688_00979 [AXU78347.1]
GH18 (1): CDIF29688_01541 [AXU78897.1]
GH23 (3): CDIF29688_00536 [AXU77913.1]; CDIF29688_00346 [AXU77730.1]; CDIF29688_01218 [AXU78577.1]
GH31 (1): CDIF29688_03289 [AXU80588.1]
GH32 (1): CDIF29688_02081 (SacA) [AXU79420.1]
GH38 (2): CDIF29688_03310 [AXU80609.1]; CDIF29688_03232 [AXU80531.1]
GH65 (2): CDIF29688_03369 [AXU80667.1]; CDIF29688_02433 (MapA) [AXU79762.1]
GH73 (4): CDIF29688_02432 [AXU79761.1]; CDIF29688_01400 (AcD) [AXU78757.1]; CDIF29688_01053 [AXU78418.1]; CDIF29688_01166 [AXU78526.1]
GH113 (1): CDIF29688_01051 [AXU78416.1]
GH123 (1): CDIF29688_02816 [AXU80132.1]
GH170 (2): CDIF29688_03266 [AXU80565.1]; CDIF29688_03961 [AXU81240.1]
GH190 (1): CDIF29688_00653 (SleC) [AXU78025.1]
GHnc (1): CDIF29688_02438 [AXU79767.1]
GT2 (10): CDIF29688_02814 [AXU80130.1]; CDIF29688_03049 (TuaG) [AXU80353.1]; CDIF29688_03053 [AXU80357.1]; CDIF29688_01049 [AXU78414.1]; CDIF29688_00360 [AXU77744.1]; CDIF29688_03669 [AXU80958.1]; CDIF29688_01307 [AXU78665.1]; CDIF29688_00361 [AXU77745.1]; CDIF29688_03050 [AXU80354.1]; CDIF29688_03051 [AXU80355.1]
GT4 (2): CDIF29688_03047 [AXU80351.1]; CDIF29688_00937 [AXU78305.1]
GT5 (1): CDIF29688_00977 (GlgA) [AXU78345.1]
GT28 (4): CDIF29688_00034 [AXU77515.1]; CDIF29688_01436 [AXU78793.1]; CDIF29688_02921 (MurG) [AXU80233.1]; CDIF29688_03003 [AXU80307.1]
GT32 (1): CDIF29688_03055 [AXU80359.1]
GT35 (1): CDIF29688_00978 (GlgP) [AXU78346.1]
GT51 (2): CDIF29688_02652 [AXU79975.1]; CDIF29688_00877 [AXU78245.1]
GT119 (2): CDIF29688_02922 (FtsW) [AXU80234.1]; CDIF29688_01240 (MrdB) [AXU78599.1]
GT125 (1): CDIF29688_03054 [AXU80358.1]
CE4 (9): CDIF29688_03509 [AXU80804.1]; CDIF29688_03002 [AXU80306.1]; CDIF29688_01666 [AXU79020.1]; CDIF29688_02997 [AXU80301.1]; CDIF29688_01538 [AXU78894.1]; CDIF29688_01631 [AXU78985.1]; CDIF29688_02869 [AXU80183.1]; CDIF29688_03519 [AXU80813.1]; CDIF29688_01552 [AXU78908.1]
CE9 (2): CDIF29688_01028 (NagA) [AXU78395.1]; CDIF29688_03758 (AgaA) [AXU81042.1]
CBM34+GH13 (1): CDIF29688_02435 [AXU79764.1]
CBM48+GH13 (1): CDIF29688_02795 (GbeA) [AXU80111.1]
CBM50 (4): CDIF29688_03549 [AXU80842.1]; CDIF29688_03881 [AXU81160.1]; CDIF29688_01165 [AXU78525.1]; CDIF29688_01731 [AXU79084.1]

Name of this entry: Clostridioides difficile DSM 29688.